MapMan bin: Plant reproduction > gametogenesis > male gametophyt > exine formation > primexine deposition factor *(NPU)
Species: Solanum tuberosum
Database: MapMan bin assignment (Mercator4 v7, UniTato)
Identifier: 28.1.1.10.4
Parent bin: Plant reproduction > gametogenesis > male gametophyt > exine formation

Genes assigned to this bin (2):
- Soltu.DM.09G010570
- Soltu.DM.09G010580
